Spermidine Biosynthesis I (SMP0471122)

Organism: Tannerella forsythia
Category: Metabolite Pathway / Metabolic
Propagated by homology from SMP0002054

Description
Spermidine is formed from decarboxy-SAM and putrescine by catalyzing spermidine synthase (also knowns as polyamine aminopropyltransferase). The source of putrescine is transported from outside of cell by putrescine/spermidine ABC transporter. Decarboxy-SAM comes from S-Adenosylmethionine with catalyzation of adenosylmethionine decarboxylase and cofactors: pyruvic acid and magnesium. The other product of the aminopropyltransferase reaction is S-methyl-5'-thioadenosine (MTA), which can be recycled back to L-methionine in many organisms, but not in E. coli. Inhibition of E. coli adenosylmethionine decarboxylase by spermidine appears to be the most significant regulator of polyamine biosynthesis, probably limiting it when the intracellular spermidine concentration becomes excessive. In E. coli most intracellular spermidine is bound to nucleic acids and phospholipids. (EcoCyc)

Proteins
ABC transporter; ABC transporter permease; Methyltransferase

Genes in the diagram
EII41_09685, EII41_13135, BFO_0463, EII41_04420, CLI86_05990, EII41_09650

Compounds and other labels in the diagram
5'-Methylthioadenosine; ABC Transporter; Adenosine diphosphate; Adenosine triphosphate; Biotin; Carbon dioxide; Decarboxy-SAM; Hydrogen Ion; Magnesium; Phosphate; Protein; Putrescine; Pyruvic acid; S-Adenosylmethionine; Spermidine; Water